One subsystem of AGORA2 Paeniclostridium sordellii SSCC42239, a genome-scale metabolic model of Paeniclostridium sordellii SSCC42239, version 2.01: 150 reactions and 140 genes (part 2 of 2).
Reactions are grouped by the subsystem they have in other AGORA2 strains.

- ATP [cytoplasm] + Glycyl-L-glutamate [extracellular] + H2O [cytoplasm] → ADP [cytoplasm] + Glycyl-L-glutamate [cytoplasm] + H+ [cytoplasm] + phosphate [cytoplasm]. Glycyl-L-glutamate transport via ABC system, encoded by Paeniclostridium_sordellii_SSCC42239__.RAST.CDS.230 or Paeniclostridium_sordellii_SSCC42239__.RAST.CDS.713 or Paeniclostridium_sordellii_SSCC42239__.RAST.CDS.2747 or Paeniclostridium_sordellii_SSCC42239__.RAST.CDS.2749 or Paeniclostridium_sordellii_SSCC42239__.RAST.CDS.228 or Paeniclostridium_sordellii_SSCC42239__.RAST.CDS.2748 or Paeniclostridium_sordellii_SSCC42239__.RAST.CDS.714 or Paeniclostridium_sordellii_SSCC42239__.RAST.CDS.229 or Paeniclostridium_sordellii_SSCC42239__.RAST.CDS.413 or Paeniclostridium_sordellii_SSCC42239__.RAST.CDS.2752 or Paeniclostridium_sordellii_SSCC42239__.RAST.CDS.830 or Paeniclostridium_sordellii_SSCC42239__.RAST.CDS.1507 or Paeniclostridium_sordellii_SSCC42239__.RAST.CDS.1512 or Paeniclostridium_sordellii_SSCC42239__.RAST.CDS.2753 or Paeniclostridium_sordellii_SSCC42239__.RAST.CDS.95 or Paeniclostridium_sordellii_SSCC42239__.RAST.CDS.231.
- Glycylleucine [extracellular] + H+ [extracellular] → Glycylleucine [cytoplasm] + H+ [cytoplasm]. Transport of Glycylleucine by the Apical Pept1 Amino Acid Transporters, encoded by Paeniclostridium_sordellii_SSCC42239__.RAST.CDS.2747 or Paeniclostridium_sordellii_SSCC42239__.RAST.CDS.713 or Paeniclostridium_sordellii_SSCC42239__.RAST.CDS.230 or Paeniclostridium_sordellii_SSCC42239__.RAST.CDS.2749 or Paeniclostridium_sordellii_SSCC42239__.RAST.CDS.228 or Paeniclostridium_sordellii_SSCC42239__.RAST.CDS.229 or Paeniclostridium_sordellii_SSCC42239__.RAST.CDS.714 or Paeniclostridium_sordellii_SSCC42239__.RAST.CDS.2748 or Paeniclostridium_sordellii_SSCC42239__.RAST.CDS.1507 or Paeniclostridium_sordellii_SSCC42239__.RAST.CDS.830 or Paeniclostridium_sordellii_SSCC42239__.RAST.CDS.2752 or Paeniclostridium_sordellii_SSCC42239__.RAST.CDS.413 or Paeniclostridium_sordellii_SSCC42239__.RAST.CDS.231 or Paeniclostridium_sordellii_SSCC42239__.RAST.CDS.95 or Paeniclostridium_sordellii_SSCC42239__.RAST.CDS.2753 or Paeniclostridium_sordellii_SSCC42239__.RAST.CDS.1512.
- ATP [cytoplasm] + Glycyl-L-methionine [extracellular] + H2O [cytoplasm] → ADP [cytoplasm] + Glycyl-L-methionine [cytoplasm] + H+ [cytoplasm] + phosphate [cytoplasm]. Glycyl-L-methionine transport via ABC system, encoded by Paeniclostridium_sordellii_SSCC42239__.RAST.CDS.2747 or Paeniclostridium_sordellii_SSCC42239__.RAST.CDS.713 or Paeniclostridium_sordellii_SSCC42239__.RAST.CDS.230 or Paeniclostridium_sordellii_SSCC42239__.RAST.CDS.228 or Paeniclostridium_sordellii_SSCC42239__.RAST.CDS.2749 or Paeniclostridium_sordellii_SSCC42239__.RAST.CDS.229 or Paeniclostridium_sordellii_SSCC42239__.RAST.CDS.714 or Paeniclostridium_sordellii_SSCC42239__.RAST.CDS.2748 or Paeniclostridium_sordellii_SSCC42239__.RAST.CDS.231 or Paeniclostridium_sordellii_SSCC42239__.RAST.CDS.95 or Paeniclostridium_sordellii_SSCC42239__.RAST.CDS.2753 or Paeniclostridium_sordellii_SSCC42239__.RAST.CDS.1512 or Paeniclostridium_sordellii_SSCC42239__.RAST.CDS.1507 or Paeniclostridium_sordellii_SSCC42239__.RAST.CDS.830 or Paeniclostridium_sordellii_SSCC42239__.RAST.CDS.2752 or Paeniclostridium_sordellii_SSCC42239__.RAST.CDS.413.
- ATP [cytoplasm] + Glycylphenylalanine [extracellular] + H2O [cytoplasm] → ADP [cytoplasm] + Glycylphenylalanine [cytoplasm] + H+ [cytoplasm] + phosphate [cytoplasm]. Glycyl-L-phenylalanine transport via ABC system, encoded by Paeniclostridium_sordellii_SSCC42239__.RAST.CDS.230 or Paeniclostridium_sordellii_SSCC42239__.RAST.CDS.713 or Paeniclostridium_sordellii_SSCC42239__.RAST.CDS.2747 or Paeniclostridium_sordellii_SSCC42239__.RAST.CDS.228 or Paeniclostridium_sordellii_SSCC42239__.RAST.CDS.2749 or Paeniclostridium_sordellii_SSCC42239__.RAST.CDS.229 or Paeniclostridium_sordellii_SSCC42239__.RAST.CDS.2748 or Paeniclostridium_sordellii_SSCC42239__.RAST.CDS.714 or Paeniclostridium_sordellii_SSCC42239__.RAST.CDS.1507 or Paeniclostridium_sordellii_SSCC42239__.RAST.CDS.830 or Paeniclostridium_sordellii_SSCC42239__.RAST.CDS.413 or Paeniclostridium_sordellii_SSCC42239__.RAST.CDS.2752 or Paeniclostridium_sordellii_SSCC42239__.RAST.CDS.231 or Paeniclostridium_sordellii_SSCC42239__.RAST.CDS.95 or Paeniclostridium_sordellii_SSCC42239__.RAST.CDS.2753 or Paeniclostridium_sordellii_SSCC42239__.RAST.CDS.1512.
- ATP [cytoplasm] + Glycylproline [extracellular] + H2O [cytoplasm] → ADP [cytoplasm] + Glycylproline [cytoplasm] + H+ [cytoplasm] + phosphate [cytoplasm]. Glycyl-L-proline transport via ABC system, encoded by Paeniclostridium_sordellii_SSCC42239__.RAST.CDS.230 or Paeniclostridium_sordellii_SSCC42239__.RAST.CDS.713 or Paeniclostridium_sordellii_SSCC42239__.RAST.CDS.2747 or Paeniclostridium_sordellii_SSCC42239__.RAST.CDS.228 or Paeniclostridium_sordellii_SSCC42239__.RAST.CDS.2749 or Paeniclostridium_sordellii_SSCC42239__.RAST.CDS.2748 or Paeniclostridium_sordellii_SSCC42239__.RAST.CDS.714 or Paeniclostridium_sordellii_SSCC42239__.RAST.CDS.229 or Paeniclostridium_sordellii_SSCC42239__.RAST.CDS.413 or Paeniclostridium_sordellii_SSCC42239__.RAST.CDS.2752 or Paeniclostridium_sordellii_SSCC42239__.RAST.CDS.830 or Paeniclostridium_sordellii_SSCC42239__.RAST.CDS.1507 or Paeniclostridium_sordellii_SSCC42239__.RAST.CDS.1512 or Paeniclostridium_sordellii_SSCC42239__.RAST.CDS.2753 or Paeniclostridium_sordellii_SSCC42239__.RAST.CDS.95 or Paeniclostridium_sordellii_SSCC42239__.RAST.CDS.231.
- ATP [cytoplasm] + Glycyl-L-tyrosine [extracellular] + H2O [cytoplasm] → ADP [cytoplasm] + Glycyl-L-tyrosine [cytoplasm] + H+ [cytoplasm] + phosphate [cytoplasm]. Glycyl-L-tyrosine transport via ABC system, encoded by Paeniclostridium_sordellii_SSCC42239__.RAST.CDS.230 or Paeniclostridium_sordellii_SSCC42239__.RAST.CDS.713 or Paeniclostridium_sordellii_SSCC42239__.RAST.CDS.2747 or Paeniclostridium_sordellii_SSCC42239__.RAST.CDS.228 or Paeniclostridium_sordellii_SSCC42239__.RAST.CDS.2749 or Paeniclostridium_sordellii_SSCC42239__.RAST.CDS.229 or Paeniclostridium_sordellii_SSCC42239__.RAST.CDS.714 or Paeniclostridium_sordellii_SSCC42239__.RAST.CDS.2748 or Paeniclostridium_sordellii_SSCC42239__.RAST.CDS.231 or Paeniclostridium_sordellii_SSCC42239__.RAST.CDS.95 or Paeniclostridium_sordellii_SSCC42239__.RAST.CDS.2753 or Paeniclostridium_sordellii_SSCC42239__.RAST.CDS.1512 or Paeniclostridium_sordellii_SSCC42239__.RAST.CDS.1507 or Paeniclostridium_sordellii_SSCC42239__.RAST.CDS.830 or Paeniclostridium_sordellii_SSCC42239__.RAST.CDS.2752 or Paeniclostridium_sordellii_SSCC42239__.RAST.CDS.413.
- Glycine [extracellular] + H+ [extracellular] → Glycine [cytoplasm] + H+ [cytoplasm]. glycine transport in via proton symport, encoded by Paeniclostridium_sordellii_SSCC42239__.RAST.CDS.783.
- Glycine [extracellular] + Sodium [extracellular] ⇌ Glycine [cytoplasm] + Sodium [cytoplasm]. glycine reversible transport via sodium symport, encoded by Paeniclostridium_sordellii_SSCC42239__.RAST.CDS.1607 or Paeniclostridium_sordellii_SSCC42239__.RAST.CDS.330.
- H2O [extracellular] ⇌ H2O [cytoplasm]. H2O Transport via Diffusion, no gene assigned.
- Hydrogen [cytoplasm] ⇌ Hydrogen [extracellular]. hydrogen transport, no gene assigned.
- ATP [cytoplasm] + H2O [cytoplasm] + Protoheme [extracellular] → ADP [cytoplasm] + H+ [cytoplasm] + Protoheme [cytoplasm] + phosphate [cytoplasm]. Heme transport via ABC system (EC 3.6.3.41), no gene assigned.
- ATP [cytoplasm] + H2O [cytoplasm] + hexanesulfonate [extracellular] → ADP [cytoplasm] + H+ [cytoplasm] + hexanesulfonate [cytoplasm] + phosphate [cytoplasm]. hexanesulfonate transport via ABC system, encoded by Paeniclostridium_sordellii_SSCC42239__.RAST.CDS.3447 and unknown gene and Paeniclostridium_sordellii_SSCC42239__.RAST.CDS.2211.
- ATP [cytoplasm] + H2O [cytoplasm] + Hg2+ [cytoplasm] → ADP [cytoplasm] + H+ [cytoplasm] + Hg2+ [extracellular] + phosphate [cytoplasm]. Mercury (Hg+2) ABC transporter, encoded by Paeniclostridium_sordellii_SSCC42239__.RAST.CDS.591 or Paeniclostridium_sordellii_SSCC42239__.RAST.CDS.3298 or Paeniclostridium_sordellii_SSCC42239__.RAST.CDS.3109 or Paeniclostridium_sordellii_SSCC42239__.RAST.CDS.2136 or Paeniclostridium_sordellii_SSCC42239__.RAST.CDS.2701.
- H+ [extracellular] + L-histidine [extracellular] ⇌ H+ [cytoplasm] + L-histidine [cytoplasm]. L-histidine reversible transport via proton symport, no gene assigned.
- Hypoxanthine [extracellular] → Hypoxanthine [cytoplasm]. Hypoxanthine transport irreversible, encoded by Paeniclostridium_sordellii_SSCC42239__.RAST.CDS.3160 or Paeniclostridium_sordellii_SSCC42239__.RAST.CDS.2541 or Paeniclostridium_sordellii_SSCC42239__.RAST.CDS.3162.
- H+ [extracellular] + L-isoleucine [extracellular] ⇌ H+ [cytoplasm] + L-isoleucine [cytoplasm]. L-isoleucine reversible transport via proton symport, encoded by Paeniclostridium_sordellii_SSCC42239__.RAST.CDS.2230 or Paeniclostridium_sordellii_SSCC42239__.RAST.CDS.2125 or Paeniclostridium_sordellii_SSCC42239__.RAST.CDS.793 or Paeniclostridium_sordellii_SSCC42239__.RAST.CDS.1488.
- H+ [extracellular] + Indole [extracellular] ⇌ H+ [cytoplasm] + Indole [cytoplasm]. Indole transport via proton symport, reversible, no gene assigned.
- H+ [extracellular] + Inosine [extracellular] ⇌ H+ [cytoplasm] + Inosine [cytoplasm]. Inosine Transport in via Proton Symport, Reversible, encoded by Paeniclostridium_sordellii_SSCC42239__.RAST.CDS.372 or Paeniclostridium_sordellii_SSCC42239__.RAST.CDS.384.
- ATP [cytoplasm] + H2O [cytoplasm] + Isethionic acid [extracellular] → ADP [cytoplasm] + H+ [cytoplasm] + Isethionic acid [cytoplasm] + phosphate [cytoplasm]. isethionate transport via ABC system, encoded by Paeniclostridium_sordellii_SSCC42239__.RAST.CDS.3447 and unknown gene and Paeniclostridium_sordellii_SSCC42239__.RAST.CDS.2211.
- H+ [extracellular] + Isobutyrate, 2-Methylpropanoate [extracellular] ⇌ H+ [cytoplasm] + Isobutyrate, 2-Methylpropanoate [cytoplasm]. Isobutyrate transport via proton symport, no gene assigned.
- H+ [extracellular] + Isocaproate [extracellular] ⇌ H+ [cytoplasm] + Isocaproate [cytoplasm]. Isocaproate transport via proton symport, no gene assigned.
- H+ [extracellular] + Isovalerate, 3-Methylbutanoate [extracellular] ⇌ H+ [cytoplasm] + Isovalerate, 3-Methylbutanoate [cytoplasm]. Isovalerate transport via proton symport, no gene assigned.
- L-cysteate(1-) [extracellular] + ATP [cytoplasm] + H2O [cytoplasm] → L-cysteate(1-) [cytoplasm] + ADP [cytoplasm] + H+ [cytoplasm] + phosphate [cytoplasm]. L-cysteate transport via ABC system, encoded by unknown gene and Paeniclostridium_sordellii_SSCC42239__.RAST.CDS.2211 and Paeniclostridium_sordellii_SSCC42239__.RAST.CDS.3447.
- H+ [extracellular] + L-leucine [extracellular] ⇌ H+ [cytoplasm] + L-leucine [cytoplasm]. L-leucine reversible transport via proton symport, encoded by Paeniclostridium_sordellii_SSCC42239__.RAST.CDS.793 or Paeniclostridium_sordellii_SSCC42239__.RAST.CDS.1488 or Paeniclostridium_sordellii_SSCC42239__.RAST.CDS.2125 or Paeniclostridium_sordellii_SSCC42239__.RAST.CDS.2230.
- H+ [extracellular] + L-lysine [extracellular] ⇌ H+ [cytoplasm] + L-lysine [cytoplasm]. L-lysine reversible transport via proton symport, encoded by Paeniclostridium_sordellii_SSCC42239__.RAST.CDS.2933.
- Maltose [extracellular] + Phosphoenolpyruvate [cytoplasm] → Maltose 6-phosphate [cytoplasm] + Pyruvate [cytoplasm]. maltose transport via PEP:Pyr PTS, encoded by Paeniclostridium_sordellii_SSCC42239__.RAST.CDS.2413 and unknown gene and (Paeniclostridium_sordellii_SSCC42239__.RAST.CDS.2978 or Paeniclostridium_sordellii_SSCC42239__.RAST.CDS.1191) and (Paeniclostridium_sordellii_SSCC42239__.RAST.CDS.1191 or Paeniclostridium_sordellii_SSCC42239__.RAST.CDS.2978).
- D-Mannose [extracellular] + Phosphoenolpyruvate [cytoplasm] → D-Mannose 6-phosphate [cytoplasm] + Pyruvate [cytoplasm]. D-mannose transport via PEP:Pyr PTS, encoded by Paeniclostridium_sordellii_SSCC42239__.RAST.CDS.2405 and unknown genes and Paeniclostridium_sordellii_SSCC42239__.RAST.CDS.2413.
- ATP [cytoplasm] + H2O [cytoplasm] + L-methionyl-L-alanine [extracellular] → ADP [cytoplasm] + H+ [cytoplasm] + L-methionyl-L-alanine [cytoplasm] + phosphate [cytoplasm]. L-methionyl-L-alanine transport via ABC system, encoded by Paeniclostridium_sordellii_SSCC42239__.RAST.CDS.230 or Paeniclostridium_sordellii_SSCC42239__.RAST.CDS.2747 or Paeniclostridium_sordellii_SSCC42239__.RAST.CDS.713 or Paeniclostridium_sordellii_SSCC42239__.RAST.CDS.228 or Paeniclostridium_sordellii_SSCC42239__.RAST.CDS.2749 or Paeniclostridium_sordellii_SSCC42239__.RAST.CDS.714 or Paeniclostridium_sordellii_SSCC42239__.RAST.CDS.2748 or Paeniclostridium_sordellii_SSCC42239__.RAST.CDS.229 or Paeniclostridium_sordellii_SSCC42239__.RAST.CDS.413 or Paeniclostridium_sordellii_SSCC42239__.RAST.CDS.2752 or Paeniclostridium_sordellii_SSCC42239__.RAST.CDS.1507 or Paeniclostridium_sordellii_SSCC42239__.RAST.CDS.830 or Paeniclostridium_sordellii_SSCC42239__.RAST.CDS.2753 or Paeniclostridium_sordellii_SSCC42239__.RAST.CDS.1512 or Paeniclostridium_sordellii_SSCC42239__.RAST.CDS.231 or Paeniclostridium_sordellii_SSCC42239__.RAST.CDS.95.
- H+ [extracellular] + L-methionine [extracellular] ⇌ H+ [cytoplasm] + L-methionine [cytoplasm]. L-methionine reversible transport via proton symport, no gene assigned.
- Menaquinone 7 [extracellular] → Menaquinone 7 [cytoplasm]. Menaquinone secretion (menaquinone 7), no gene assigned.
- D-Mannitol [extracellular] + Phosphoenolpyruvate [cytoplasm] → D-Mannitol 1-phosphate [cytoplasm] + Pyruvate [cytoplasm]. mannitol transport via PEP:Pyr PTS, encoded by unknown genes and Paeniclostridium_sordellii_SSCC42239__.RAST.CDS.2413 and unknown gene.
- H+ [extracellular] + Mn2+ [extracellular] → H+ [cytoplasm] + Mn2+ [cytoplasm]. manganese transport in via proton symport, no gene assigned.
- ATP [cytoplasm] + H2O [cytoplasm] + 3-(n-Morpholino)Propanesulfonic Acid [extracellular] → ADP [cytoplasm] + H+ [cytoplasm] + 3-(n-Morpholino)Propanesulfonic Acid [cytoplasm] + phosphate [cytoplasm]. MOPS transport via ABC system, encoded by Paeniclostridium_sordellii_SSCC42239__.RAST.CDS.2211 and unknown gene and Paeniclostridium_sordellii_SSCC42239__.RAST.CDS.3447.
- ATP [cytoplasm] + H2O [cytoplasm] + methanesulfonate [extracellular] → ADP [cytoplasm] + H+ [cytoplasm] + methanesulfonate [cytoplasm] + phosphate [cytoplasm]. methanesulfonate transport via ABC system (periplasm), encoded by Paeniclostridium_sordellii_SSCC42239__.RAST.CDS.3447 and Paeniclostridium_sordellii_SSCC42239__.RAST.CDS.2211 and unknown gene.
- H+ [cytoplasm] + Nicotinate [cytoplasm] ⇌ H+ [extracellular] + Nicotinate [extracellular]. Nicotinic acid transport by proton symport reversible, no gene assigned.
- H+ [extracellular] + Sodium [cytoplasm] ⇌ H+ [cytoplasm] + Sodium [extracellular]. Sodium Proton Antiporter (H:Na Is 1:1), encoded by Paeniclostridium_sordellii_SSCC42239__.RAST.CDS.588 or ((Paeniclostridium_sordellii_SSCC42239__.RAST.CDS.529 or Paeniclostridium_sordellii_SSCC42239__.RAST.CDS.1257 or Paeniclostridium_sordellii_SSCC42239__.RAST.CDS.1119) and unknown gene).
- Ammonium [extracellular] ⇌ Ammonium [cytoplasm]. Transport of Ammonium ion (EC 3.2.1.18), no gene assigned.
- O2 [extracellular] → O2 [cytoplasm]. O2 transport in via diffusion, no gene assigned.
- H+ [extracellular] + phenylacetate [extracellular] ⇌ H+ [cytoplasm] + phenylacetate [cytoplasm]. phenylacetate transport in via proton symporter, no gene assigned.
- ATP [cytoplasm] + H2O [cytoplasm] + Lead [cytoplasm] → ADP [cytoplasm] + H+ [cytoplasm] + Lead [extracellular] + phosphate [cytoplasm]. Lead (Pb+2) ABC transporter, encoded by Paeniclostridium_sordellii_SSCC42239__.RAST.CDS.3298 or Paeniclostridium_sordellii_SSCC42239__.RAST.CDS.591 or Paeniclostridium_sordellii_SSCC42239__.RAST.CDS.3109 or Paeniclostridium_sordellii_SSCC42239__.RAST.CDS.2701 or Paeniclostridium_sordellii_SSCC42239__.RAST.CDS.2136.
- H+ [extracellular] + L-phenylalanine [extracellular] ⇌ H+ [cytoplasm] + L-phenylalanine [cytoplasm]. L-phenylalanine reversible transport via proton symport, no gene assigned.
- H+ [extracellular] + keto-phenylpyruvate [extracellular] ⇌ H+ [cytoplasm] + keto-phenylpyruvate [cytoplasm]. Phenylpyruvate transport in via proton symport reversible, no gene assigned.
- ATP [cytoplasm] + H2O [cytoplasm] + phosphate [extracellular] → ADP [cytoplasm] + H+ [cytoplasm] + 2 phosphate [cytoplasm]. phosphate transport via ABC system (EC 3.6.3.27), encoded by Paeniclostridium_sordellii_SSCC42239__.RAST.CDS.2810 and (Paeniclostridium_sordellii_SSCC42239__.RAST.CDS.1779 or Paeniclostridium_sordellii_SSCC42239__.RAST.CDS.2807) and Paeniclostridium_sordellii_SSCC42239__.RAST.CDS.2808 and Paeniclostridium_sordellii_SSCC42239__.RAST.CDS.2809.
- 3 Sodium [extracellular] + phosphate [extracellular] → 3 Sodium [cytoplasm] + phosphate [cytoplasm]. PIt7ir, encoded by Paeniclostridium_sordellii_SSCC42239__.RAST.CDS.1620 or Paeniclostridium_sordellii_SSCC42239__.RAST.CDS.2796 or Paeniclostridium_sordellii_SSCC42239__.RAST.CDS.1127 or Paeniclostridium_sordellii_SSCC42239__.RAST.CDS.2623.
- Sodium [extracellular] + (R)-Pantothenate [extracellular] → Sodium [cytoplasm] + (R)-Pantothenate [cytoplasm]. Pantothenate sodium symporter, encoded by Paeniclostridium_sordellii_SSCC42239__.RAST.CDS.211.
- H+ [cytoplasm] + Propionate [cytoplasm] ⇌ H+ [extracellular] + Propionate [extracellular]. Propionate transport via proton symport reversible, no gene assigned.
- ATP [cytoplasm] + H2O [cytoplasm] + L-proline [extracellular] → ADP [cytoplasm] + H+ [cytoplasm] + phosphate [cytoplasm] + L-proline [cytoplasm]. L-proline transport via ABC system, encoded by Paeniclostridium_sordellii_SSCC42239__.RAST.CDS.1834.
- H+ [extracellular] + L-proline [extracellular] ⇌ H+ [cytoplasm] + L-proline [cytoplasm]. L-Proline Reversible Transport via Proton Symport, no gene assigned.
- ATP [cytoplasm] + H2O [cytoplasm] + Putrescine [extracellular] → ADP [cytoplasm] + H+ [cytoplasm] + phosphate [cytoplasm] + Putrescine [cytoplasm]. Putrescine-ABC transport (EC 3.6.3.31), encoded by unknown genes and (Paeniclostridium_sordellii_SSCC42239__.RAST.CDS.3466 or Paeniclostridium_sordellii_SSCC42239__.RAST.CDS.1833) and Paeniclostridium_sordellii_SSCC42239__.RAST.CDS.3464 and unknown gene and Paeniclostridium_sordellii_SSCC42239__.RAST.CDS.3465 and (Paeniclostridium_sordellii_SSCC42239__.RAST.CDS.916 or Paeniclostridium_sordellii_SSCC42239__.RAST.CDS.3463).
- ATP [cytoplasm] + H2O [cytoplasm] + Ubiquinone-8 [extracellular] → ADP [cytoplasm] + H+ [cytoplasm] + phosphate [cytoplasm] + Ubiquinone-8 [cytoplasm]. Ubiquinone-8 uptake via ABC transporter, no gene assigned.
- H+ [extracellular] + Riboflavin [extracellular] ⇌ H+ [cytoplasm] + Riboflavin [cytoplasm]. riboflavin transport in via proton symport reversible, encoded by Paeniclostridium_sordellii_SSCC42239__.RAST.CDS.3199.
- Phosphoenolpyruvate [cytoplasm] + Salicin [extracellular] → Pyruvate [cytoplasm] + Salicin 6-phosphate [cytoplasm]. salicin transport via PEP:Pyr PTS, encoded by unknown genes and Paeniclostridium_sordellii_SSCC42239__.RAST.CDS.2413 and unknown genes.
- Phosphoenolpyruvate [cytoplasm] + D-glucitol [extracellular] → Pyruvate [cytoplasm] + D-Sorbitol 6-phosphate [cytoplasm]. D sorbitol transport via PEPPyr PTS, encoded by unknown genes and Paeniclostridium_sordellii_SSCC42239__.RAST.CDS.2413.
- H+ [extracellular] + L-serine [extracellular] ⇌ H+ [cytoplasm] + L-serine [cytoplasm]. L-serine reversible transport via proton symport, encoded by Paeniclostridium_sordellii_SSCC42239__.RAST.CDS.783.
- ATP [cytoplasm] + H2O [cytoplasm] + Siroheme [extracellular] → ADP [cytoplasm] + H+ [cytoplasm] + phosphate [cytoplasm] + Siroheme [cytoplasm]. Siroheme transport via ABC system, no gene assigned.
- H+ [extracellular] + sulfate [extracellular] ⇌ H+ [cytoplasm] + sulfate [cytoplasm]. sulfate transport in via proton symport, encoded by Paeniclostridium_sordellii_SSCC42239__.RAST.CDS.2521.
- ATP [cytoplasm] + H2O [cytoplasm] + Spermidine [extracellular] → ADP [cytoplasm] + H+ [cytoplasm] + phosphate [cytoplasm] + Spermidine [cytoplasm]. spermidine transport via ABC system (EC 3.6.3.31), encoded by (Paeniclostridium_sordellii_SSCC42239__.RAST.CDS.3466 or Paeniclostridium_sordellii_SSCC42239__.RAST.CDS.1833) and unknown genes and Paeniclostridium_sordellii_SSCC42239__.RAST.CDS.3465 and (Paeniclostridium_sordellii_SSCC42239__.RAST.CDS.916 or Paeniclostridium_sordellii_SSCC42239__.RAST.CDS.3463) and Paeniclostridium_sordellii_SSCC42239__.RAST.CDS.3464 and unknown gene.
- H+ [extracellular] + Succinate [extracellular] ⇌ H+ [cytoplasm] + Succinate [cytoplasm]. succinate transport via proton symport, no gene assigned.
- Phosphoenolpyruvate [cytoplasm] + Sucrose [extracellular] → Pyruvate [cytoplasm] + Sucrose 6-phosphate [cytoplasm]. sucrose transport via PEP:Pyr PTS (EC 2.7.1.69), encoded by unknown genes and Paeniclostridium_sordellii_SSCC42239__.RAST.CDS.2413 and unknown gene.
- ATP [cytoplasm] + H2O [cytoplasm] + sulfoacetate [extracellular] → ADP [cytoplasm] + H+ [cytoplasm] + phosphate [cytoplasm] + sulfoacetate [cytoplasm]. sulfoacetate transport via ABC system, encoded by Paeniclostridium_sordellii_SSCC42239__.RAST.CDS.2211 and unknown gene and Paeniclostridium_sordellii_SSCC42239__.RAST.CDS.3447.
- ATP [cytoplasm] + H2O [cytoplasm] + Taurine [extracellular] → ADP [cytoplasm] + H+ [cytoplasm] + phosphate [cytoplasm] + Taurine [cytoplasm]. taurine transport via ABC system (EC 3.6.3.36), encoded by Paeniclostridium_sordellii_SSCC42239__.RAST.CDS.2211 and unknown gene and Paeniclostridium_sordellii_SSCC42239__.RAST.CDS.3447.
- H+ [extracellular] + Thymidine [extracellular] ⇌ H+ [cytoplasm] + Thymidine [cytoplasm]. Thymidine Transport in via Proton Symport Reversible, encoded by Paeniclostridium_sordellii_SSCC42239__.RAST.CDS.384 or Paeniclostridium_sordellii_SSCC42239__.RAST.CDS.372.
- ATP [cytoplasm] + H2O [cytoplasm] + Thiamin [extracellular] → ADP [cytoplasm] + H+ [cytoplasm] + phosphate [cytoplasm] + Thiamin [cytoplasm]. thiamine transport via ABC system, no gene assigned.
- H+ [extracellular] + L-threonine [extracellular] ⇌ H+ [cytoplasm] + L-threonine [cytoplasm]. L-threonine reversible transport via proton symport, no gene assigned.
- Phosphoenolpyruvate [cytoplasm] + Trehalose [extracellular] → Pyruvate [cytoplasm] + alpha,alpha-Trehalose 6-phosphate [cytoplasm]. trehalose transport via PEP:Pyr PTS (EC 2.7.1.69), encoded by unknown genes and Paeniclostridium_sordellii_SSCC42239__.RAST.CDS.2413 and unknown gene.
- H+ [extracellular] + L-tryptophan [extracellular] ⇌ H+ [cytoplasm] + L-tryptophan [cytoplasm]. L-tryptophan reversible transport via proton symport, encoded by Paeniclostridium_sordellii_SSCC42239__.RAST.CDS.1243.
- H+ [extracellular] + L-tyrosine [extracellular] ⇌ H+ [cytoplasm] + L-tyrosine [cytoplasm]. L-tyrosine reversible transport via proton symport, no gene assigned.
- H+ [extracellular] + uracil [extracellular] → H+ [cytoplasm] + uracil [cytoplasm]. uracil transport in via proton symport, encoded by Paeniclostridium_sordellii_SSCC42239__.RAST.CDS.2333.
- Urea [extracellular] ⇌ Urea [cytoplasm]. Urea Transport via Facilitate Diffusion, encoded by Paeniclostridium_sordellii_SSCC42239__.RAST.CDS.604.
- H+ [extracellular] + Uridine [extracellular] ⇌ H+ [cytoplasm] + Uridine [cytoplasm]. Uridine Transport in via Proton Symport Reversible, encoded by Paeniclostridium_sordellii_SSCC42239__.RAST.CDS.372 or Paeniclostridium_sordellii_SSCC42239__.RAST.CDS.384.
- H+ [extracellular] + L-valine [extracellular] ⇌ H+ [cytoplasm] + L-valine [cytoplasm]. L-valine reversible transport via proton symport, encoded by Paeniclostridium_sordellii_SSCC42239__.RAST.CDS.2230 or Paeniclostridium_sordellii_SSCC42239__.RAST.CDS.2125 or Paeniclostridium_sordellii_SSCC42239__.RAST.CDS.1488 or Paeniclostridium_sordellii_SSCC42239__.RAST.CDS.793.
- ATP [cytoplasm] + H2O [cytoplasm] + Zinc [extracellular] → ADP [cytoplasm] + H+ [cytoplasm] + phosphate [cytoplasm] + Zinc [cytoplasm]. zinc transport via ABC system (EC 3.6.3.5), encoded by Paeniclostridium_sordellii_SSCC42239__.RAST.CDS.2899 and Paeniclostridium_sordellii_SSCC42239__.RAST.CDS.2898 and Paeniclostridium_sordellii_SSCC42239__.RAST.CDS.2897.
- L-glutamate [extracellular] + Sodium [extracellular] → L-glutamate [cytoplasm] + Sodium [cytoplasm]. Major Facilitator (Mfs) Tcdb:2.A.18.6.3, encoded by Paeniclostridium_sordellii_SSCC42239__.RAST.CDS.348 or Paeniclostridium_sordellii_SSCC42239__.RAST.CDS.1501 or Paeniclostridium_sordellii_SSCC42239__.RAST.CDS.712 or Paeniclostridium_sordellii_SSCC42239__.RAST.CDS.327 or Paeniclostridium_sordellii_SSCC42239__.RAST.CDS.1851 or Paeniclostridium_sordellii_SSCC42239__.RAST.CDS.138.
- Chloride [extracellular] ⇌ Chloride [cytoplasm]. Major Facilitator(MFS) TCDB:2.A.1.14.6, encoded by Paeniclostridium_sordellii_SSCC42239__.RAST.CDS.870 or Paeniclostridium_sordellii_SSCC42239__.RAST.CDS.1628.
- ATP [cytoplasm] + Cu2+ [extracellular] + H2O [cytoplasm] → ADP [cytoplasm] + Cu2+ [cytoplasm] + H+ [cytoplasm] + phosphate [cytoplasm]. Copper transport via ABC system (EC 3.6.3.4), encoded by Paeniclostridium_sordellii_SSCC42239__.RAST.CDS.591 or Paeniclostridium_sordellii_SSCC42239__.RAST.CDS.3298 or Paeniclostridium_sordellii_SSCC42239__.RAST.CDS.3109 or Paeniclostridium_sordellii_SSCC42239__.RAST.CDS.2136 or Paeniclostridium_sordellii_SSCC42239__.RAST.CDS.2701.
- ATP [cytoplasm] + Cu2+ [cytoplasm] + H2O [cytoplasm] → ADP [cytoplasm] + Cu2+ [extracellular] + H+ [cytoplasm] + phosphate [cytoplasm]. Copper export via ATPase (EC 3.6.3, 3.6.3.4), encoded by Paeniclostridium_sordellii_SSCC42239__.RAST.CDS.591 or Paeniclostridium_sordellii_SSCC42239__.RAST.CDS.3298 or Paeniclostridium_sordellii_SSCC42239__.RAST.CDS.3109 or Paeniclostridium_sordellii_SSCC42239__.RAST.CDS.2136 or Paeniclostridium_sordellii_SSCC42239__.RAST.CDS.2701.
- ATP [cytoplasm] + H2O [cytoplasm] + potassium [extracellular] → ADP [cytoplasm] + H+ [extracellular] + potassium [cytoplasm] + phosphate [cytoplasm]. H+/K+ Gastric/Non-Gastric P-ATPase And ABC ATPase (EC 3.6.3.10, 3.6.3.12), encoded by Paeniclostridium_sordellii_SSCC42239__.RAST.CDS.1463 or Paeniclostridium_sordellii_SSCC42239__.RAST.CDS.1464 or Paeniclostridium_sordellii_SSCC42239__.RAST.CDS.1462.
- potassium [extracellular] ⇌ potassium [cytoplasm]. potassium transport via uniport reversible (facilitated diffusion), no gene assigned.
- H+ [extracellular] + potassium [cytoplasm] → H+ [cytoplasm] + potassium [extracellular]. potassium proton antiporter irreversible, encoded by Paeniclostridium_sordellii_SSCC42239__.RAST.CDS.3008 or Paeniclostridium_sordellii_SSCC42239__.RAST.CDS.3009.
- ATP [cytoplasm] + H2O [cytoplasm] + magnesium [extracellular] → ADP [cytoplasm] + H+ [cytoplasm] + magnesium [cytoplasm] + phosphate [cytoplasm]. magnesium transport via ABC system (EC 3.6.3.2), no gene assigned.
- magnesium [cytoplasm] ⇌ magnesium [extracellular]. magnesium transport in/out via permease (no H+), encoded by Paeniclostridium_sordellii_SSCC42239__.RAST.CDS.553.
- ATP [cytoplasm] + H2O [cytoplasm] + D-ribose [cytoplasm] → ADP [cytoplasm] + H+ [cytoplasm] + phosphate [cytoplasm] + D-ribose [extracellular]. D-ribose transport out via ABC system, encoded by (Paeniclostridium_sordellii_SSCC42239__.RAST.CDS.441 or Paeniclostridium_sordellii_SSCC42239__.RAST.CDS.687) and (Paeniclostridium_sordellii_SSCC42239__.RAST.CDS.442 or Paeniclostridium_sordellii_SSCC42239__.RAST.CDS.686) and Paeniclostridium_sordellii_SSCC42239__.RAST.CDS.443 and (Paeniclostridium_sordellii_SSCC42239__.RAST.CDS.440 or Paeniclostridium_sordellii_SSCC42239__.RAST.CDS.763).
- ATP [cytoplasm] + H2O [cytoplasm] + D-ribose [extracellular] → ADP [cytoplasm] + H+ [cytoplasm] + phosphate [cytoplasm] + D-ribose [cytoplasm]. D-ribose transport via ABC system (EC 3.6.3.17), encoded by (Paeniclostridium_sordellii_SSCC42239__.RAST.CDS.763 or Paeniclostridium_sordellii_SSCC42239__.RAST.CDS.440) and (Paeniclostridium_sordellii_SSCC42239__.RAST.CDS.442 or Paeniclostridium_sordellii_SSCC42239__.RAST.CDS.686) and (Paeniclostridium_sordellii_SSCC42239__.RAST.CDS.687 or Paeniclostridium_sordellii_SSCC42239__.RAST.CDS.441) and Paeniclostridium_sordellii_SSCC42239__.RAST.CDS.443.

Subsystem: Transport, extracellular